Pathway: Acarbose and validamycin biosynthesis - Komagataeibacter europaeus
KEGG pathway keu00525
Organism: Komagataeibacter europaeus (Prokaryotes > Bacteria > Alphaproteobacteria > Komagataeibacter)
Genes are placed on KEGG's reference pathway by orthology. The organism may not use every step.
Only part of this genome's gene assignments is listed here.
Class: Metabolism > Biosynthesis of other secondary metabolites

[Reactions]
  D-Glucose 1-phosphate => dTDP-glucose. dTTP + D-Glucose 1-phosphate <=> Diphosphate + dTDP-glucose (R02328, EC 2.7.7.24). Catalysed by glucose-1-phosphate thymidylyltransferase: rfbA (S101446_02240), S101446_03158.
  dTDP-glucose => dTDP-4-oxo-6-deoxy-D-glucose. dTDP-glucose <=> dTDP-4-oxo-6-deoxy-D-glucose + H2O (R06513, EC 4.2.1.46). Catalysed by dTDP-glucose 4,6-dehydratase: rfbB (S101446_02241), S101446_03157.
